Pyruvate oxidation in Xanthomonas campestris pv. campestris ATCC 33913

Genome GCF_000007145.1 (Gammaproteobacteria); 5 of 10 orthologous groups present.

- AcoB, Pyruvate/2-oxoglutarate/acetoin dehydrogenase complex, dehydrogenase (E1) component, beta subunit (COG0022; EC 1.2.4.1): XCC_RS02225 (WP_012437174.1, 356 aa)
- AceF, Pyruvate/2-oxoglutarate dehydrogenase complex, dihydrolipoamide acyltransferase (E2) component (COG0508; EC 2.3.1.12): XCC_RS02215 (WP_011035680.1, 502 aa), XCC_RS02805 (WP_011035790.1, 585 aa), XCC_RS02815 (WP_011035792.1, 615 aa), XCC_RS07750 (WP_011036672.1, 404 aa)
- PorG, Pyruvate:ferredoxin oxidoreductase or related 2-oxoacid:ferredoxin oxidoreductase, gamma subunit (COG1014; EC 1.2.7.1): XCC_RS00905 (WP_011035427.1, 1236 aa)
- AcoA, TPP-dependent pyruvate or acetoin dehydrogenase subunit alpha (COG1071; EC 1.2.4.1): XCC_RS02230 (WP_011035683.1, 362 aa)
- AceE, Pyruvate dehydrogenase complex, dehydrogenase (E1) component (COG2609; EC 1.2.4.1): XCC_RS18785 (WP_011038709.1, 895 aa)
Not found in this genome: PorA (COG0674), PorB (COG1013), PorD (COG1144), PflD (COG1882), PDC1 (COG3961)
